Oxidative phosphorylation in Knoellia sinensis KCTC 19936

Class: Energy metabolism. Proteins placed by automatic annotation (unreviewed entries).

Member: cytochrome-c oxidase (EC 7.1.1.9). Genes: N802_14085 (A0A0A0J721)
  4 Fe(II)-[cytochrome c] + O2 + 8 H(+)(in) = 4 Fe(III)-[cytochrome c] + 2 H2O + 4 H(+)(out) [RHEA:11436]
